KBase model GCF_001597285.1, a genome-scale metabolic model of Aquipseudomonas alcaligenes: subsystems with one or two reactions
The model file names no subsystems; reactions are grouped by the subsystem or pathway that their identifiers have in BiGG, VMH, KEGG or MetaCyc, so a group may be only a fragment of its pathway.

- H2O + Isochorismate => Pyruvate + 2,3-Dihydroxy-2,3-dihydrobenzoate in the cytosol. Isochorismate pyruvate-hydrolase (EC 3.3.2.1), encoded by A0T30_RS12800.
Subsystem: Biosynthesis of siderophore group nonribosomal peptides

- H2O + ATP + GTP + Sulfate <=> Phosphate + PPi + GDP + H+ + APS in the cytosol. Sulfate adenyltransferase, encoded by cysD [A0T30_RS05710] and cysN [A0T30_RS16915] and cysD [A0T30_RS08855] and cysN [A0T30_RS05715] and cysD [A0T30_RS16910].
- H2S2O3 + O-Acetyl-L-serine + trdrd => Acetate + H+ + Sulfite + L-Cysteine + trdox in the cytosol. O3-acetyl-L-serine:thiosulfate 2-amino-2-carboxyethyltransferase (reducing, L-cysteine-forming) (EC 2.5.1.47, 2.5.1.49), encoded by A0T30_RS03825 and cysK [A0T30_RS08735].
Subsystem: Cysteine Metabolism

- Glycerol-3-phosphate + Ubiquinone-8 => Glycerone-phosphate + Ubiquinol-8 in the cytosol. sn-glycerol 3-phosphate:ubiquinone-8 oxidoreductase (EC 1.1.5.3, 1.1.99.5), encoded by A0T30_RS14565 and glpD [A0T30_RS15690].
- Glycerol-3-phosphate + 2-Demethylmenaquinone 8 => Glycerone-phosphate + 2-Demethylmenaquinol 8 in the cytosol. anaerobic glycerol-3-phosphate dehydrogenase (EC 1.1.5.3, 1.1.99.5), encoded by A0T30_RS14565 and glpD [A0T30_RS15690].
Subsystem: glycerol-3-phosphate to cytochrome bo oxidase electron transfer

- H2O + LACT <=> D-Glucose + Galactose in the cytosol. Lactose galactohydrolase (EC 3.2.1.108, 3.2.1.23), encoded by A0T30_RS16900.
Subsystem: Alternate Carbon Metabolism

- D-Arabinose5-phosphate <=> D-Ribulose5-phosphate in the cytosol. D-arabinose-5-phosphate aldose-ketose-isomerase (EC 5.3.1.13), encoded by A0T30_RS05645.
Subsystem: superpathway of (Kdo)2-lipid A biosynthesis

- H2O + PPi => 2 Phosphate + H+ in the cytosol. diphosphate phosphohydrolase (EC 3.6.1.1), encoded by ppa [A0T30_RS04940].
Subsystem: (aminomethyl)phosphonate degradation

- 3 H+ + kdo2-lipid a + ADP-L-glycero-D-manno-heptose <=> ADP + heptosyl-kdo2-lipidA in the cytosol. heptosyltransferase I (LPS core synthesis) (EC 2.4.-.-), encoded by waaC [A0T30_RS04700].
- ADP-L-glycero-D-manno-heptose + heptosyl-kdo2-lipidA <=> ADP + heptosyl-heptosyl-kdo2-lipidA in the cytosol. heptosyltransferase II (LPS core synthesis) (EC 2.-.-.-), encoded by waaF [A0T30_RS04695].
Subsystem: Lipid A-core biosynthesis (E. coli K-12)

- ATP + Acetate <=> ADP + Acetylphosphate in the cytosol. ATP:acetate phosphotransferase (EC 2.7.2.1, 2.7.2.15), encoded by A0T30_RS07550.
- Phosphate + Acetyl-CoA <=> CoA + Acetylphosphate in the cytosol. acetyl-CoA:phosphate acetyltransferase (EC 2.3.1.8), encoded by pta [A0T30_RS07545].
Subsystem: Taurine and hypotaurine metabolism

- H2O [cytosol] => H2O [extracellular space]. H2Ot5, no gene assigned.
- L-Lysine [cytosol] + H+ [extracellular space] <=> L-Lysine [extracellular space] + H+ [cytosol]. L-lysine transport out via proton antiport reversible, encoded by A0T30_RS06815 and A0T30_RS15720 and A0T30_RS12850.
Subsystem: Transport, Vacuolar

- H2O + Inositol 1-phosphate => Phosphate + L-Inositol in the cytosol. 1D-myo-Inositol 1-phosphate phosphohydrolase (EC 3.1.3.25), encoded by suhB [A0T30_RS17780].
- H2O + Inositol 4-phosphate => Phosphate + L-Inositol in the cytosol. 1D-myo-Inositol 4-phosphate phosphohydrolase (EC 3.1.3.25), encoded by suhB [A0T30_RS17780].
Subsystem: Inositol phosphate metabolism

- S-Dihydroorotate + Menaquinone 8 => Orotate + Menaquinol 8 in the cytosol. dihydroorotic acid (menaquinone-8) (EC 1.3.3.1), encoded by A0T30_RS11070.
Subsystem: Purine and Pyrimidine Biosynthesis

- H2O + D-fructose-1,6-bisphosphate => Phosphate + D-fructose-6-phosphate in the cytosol. D-Fructose-1,6-bisphosphate 1-phosphohydrolase (EC 3.1.3.11), encoded by A0T30_RS04125.
- D-fructose-1,6-bisphosphate <=> Glycerone-phosphate + Glyceraldehyde3-phosphate in the cytosol. D-fructose-1,6-bisphosphate D-glyceraldehyde-3-phosphate-lyase (glycerone-phosphate-forming) (EC 4.1.2.13), encoded by fba [A0T30_RS03700].
Subsystem: Methane metabolism

- UDP-N-acetyl-D-mannosamine + Undecaprenyl diphospho N-acetyl-glucosamine <=> UDP + N-Acetyl-beta-D-mannosaminyl-1,4-N-acetyl-D- glucosaminyldiphosphoundecaprenol in the cytosol. UDP-N-acetyl-D-mannosamine:N-acetyl-beta-D-glucosaminyldiphosphoundecaprenol beta-1,4-N-acetylmannosaminyltransferase (EC 2.4.1.187), encoded by A0T30_RS09675.
Subsystem: poly(ribitol phosphate) wall teichoic acid biosynthesis I (B. subtilis)

- L-Glutamate + L-3-Cyanoalanine <=> H2O + gamma-Glutamyl-beta-cyanoalanine in the cytosol. (5-Glutamyl)-peptide:amino-acid 5-glutamyltransferase (EC 2.3.2.2), encoded by ggt [A0T30_RS00480].
Subsystem: Cyanoamino acid metabolism

- 0.5 O2 + H+ + Precorrin 3A <=> Precorrin 3B in the cytosol. Precorrin 3A + Oxygen <=> Precorrin 3B, encoded by cobG [A0T30_RS08810].
Subsystem: Vitamin B12 metabolism

- H2O + Phosphonoacetaldehyde => Phosphate + H+ + Acetaldehyde in the cytosol. 2-Phosphonoacetaldehyde phosphonohydrolase (EC 3.11.1.1), encoded by phnX [A0T30_RS00565].
Subsystem: Phosphonate and phosphinate metabolism

- Nicotinamide ribonucleotide [extracellular space] <=> Nicotinamide ribonucleotide [cytosol]. NMN permease, encoded by pnuC [A0T30_RS10880].
- K+ [extracellular space] <=> K+ [cytosol]. Potassium uptake (EC 1.A.1.-.-), encoded by mscK [A0T30_RS04610].
Subsystem: Transport, Outer Membrane Porin

- NADH + FMN + 2 H+ => NAD + FMNH2 in the cytosol. FMNH2:NAD+ oxidoreductase (EC 1.5.1.-, 1.5.1.29, 1.5.1.39), encoded by ssuE [A0T30_RS02910].
Subsystem: Butirosin and neomycin biosynthesis

- Glycerol-3-phosphate + strcoa => CoA + 1-octadecanoyl-sn-glycerol 3-phosphate in the cytosol. acyl-CoA:sn-glycerol-3-phosphate 1-O-acyltransferase (EC 2.3.1.15), encoded by plsB [A0T30_RS07215] or (plsY [A0T30_RS20145] and plsX [A0T30_RS14285]).
Subsystem: superpathway of phospholipid biosynthesis I (bacteria)

- ATP + NH3 + Undecaprenyl-diphospho-N-acetylmuramoyl-(N-acetylglucosamine)-L-alanyl-D-glutamyl-L-lysyl-D-alanyl-D-alanine => ADP + Phosphate + H+ + Undecaprenyl-diphospho-N-acetylmuramoyl-(N-acetylglucosamine)-L-alanyl-D-glutaminyl-L-lysyl-D-alanyl-D-alanine in the cytosol. Undecaprenyl-diphospho-N-acetylmuramoyl-(N-acetylglucosamine)- (EC 6.3.1.2), encoded by glnA [A0T30_RS03795].
Subsystem: Peptidoglycan Metabolism

- H2O + Benzamide => NH3 + Benzoate in the cytosol. Acylamide aminohydrolase (EC 3.5.1.4), encoded by A0T30_RS17675 and A0T30_RS18535.
- H2O + 4-Nitrophenyl phosphate => Phosphate + PNP in the cytosol. 4-Nitrophenyl phosphate phosphohydrolase (EC 3.1.3.1, 3.1.3.2, 3.1.3.41), encoded by A0T30_RS16695 and A0T30_RS20180 and A0T30_RS00225 and A0T30_RS02160 and A0T30_RS07160.
Subsystem: Aminobenzoate degradation

- UTP + Glucose-1-phosphate <=> PPi + UDP-glucose in the cytosol. UTP:alpha-D-glucose-1-phosphate uridylyltransferase (EC 2.7.7.9), encoded by galU [A0T30_RS12325].
- H2O + NADP + 2,5-Dioxopentanoate => NADPH + 2-Oxoglutarate + 2 H+ in the cytosol. 2,5-dioxopentanoate:NADP+ 5-oxidoreductase (EC 1.2.1.26, 1.2.1.3), encoded by A0T30_RS01525.
Subsystem: Pentose and glucuronate interconversions

- 2 H+ + 2 O2- => O2 + H2O2 in the cytosol. Superoxide:superoxide oxidoreductase (EC 1.15.1.1), encoded by A0T30_RS06805.
Subsystem: superoxide radicals degradation

- H2O + GTP => Formate + H+ + 7,8-Dihydroneopterin 3'-triphosphate in the cytosol. GTP 7,8-8,9-dihydrolase (EC 3.5.4.16), encoded by (folE [A0T30_RS12825] and folE [A0T30_RS16585]) or folE2 [A0T30_RS01775].
- 1-4-Dihydroxy-2-naphthoate + Farnesylfarnesylgeraniol => CO2 + PPi + 2-Demethylmenaquinol 8 in the cytosol. 1,4-dihydroxy-2-naphthoate octaprenyltransferase (EC 2.5.1.74), no gene assigned.
Subsystem: superpathway of chorismate metabolism

- L-Malate + Ubiquinone-8 => Oxaloacetate + Ubiquinol-8 in the cytosol. FAD-dependent malate dehydrogenase (EC 1.1.5.4, 1.1.99.16), encoded by mqo [A0T30_RS17250].
Subsystem: TCA cycle VII (acetate-producers)

- UDP-glucose <=> UDP-galactose in the cytosol. UDPglucose 4-epimerase (EC 5.1.3.2), encoded by A0T30_RS19545 and A0T30_RS09700.
Subsystem: Galactose metabolism

- NADH [cytosol] + 4.5 H+ [cytosol] + Ubiquinone-8 [cytosol] <=> NAD [cytosol] + 3.5 H+ [extracellular space] + Ubiquinol-8 [cytosol]. NADH dehydrogenase (ubiquinone-8 & 3.5 protons) (EC 1.6.5.3), encoded by nuoK [A0T30_RS13325] and nuoE [A0T30_RS13295] and nuoN [A0T30_RS13340] and nuoM [A0T30_RS13335] and A0T30_RS13285 and nuoL [A0T30_RS13330] and nuoF [A0T30_RS13300] and nuoC [A0T30_RS13290] and nuoJ [A0T30_RS13320] and A0T30_RS13280 and nuoH [A0T30_RS13310] and nuoI [A0T30_RS13315] and nuoG [A0T30_RS13305].
Subsystem: Oxidoreduction of electron transfer metabolites

- Isopentenyldiphosphate + Farnesyldiphosphate => PPi + H+ + trans,trans,cis-Geranylgeranyl diphosphate in the cytosol. Farnesyl diphosphate:Isopentenyl diphosphate farnesyl cistransferase (EC 2.5.1.-), encoded by uppS [A0T30_RS07350].
Subsystem: rubber biosynthesis

- H2O + FAD + H+ + D-Alanine <=> NH3 + Pyruvate + FADH2 in the cytosol. D-Amino acid dehydrogenase (EC 1.4.99.1), encoded by dadA [A0T30_RS00940].
Subsystem: Alanine and Aspartate Metabolism

- NADH + H+ + (2E)-Hexadecenoyl-CoA => NAD + Palmitoyl-CoA in the cytosol. acyl-CoA dehydrogenase (hexadecanoyl-CoA), encoded by A0T30_RS11690.
Subsystem: Lipids

- NADH + H+ + Butanal <=> NAD + n-Butanol in the cytosol. rxn02527 (EC 1.1.1.-), encoded by A0T30_RS07265.
- ATP + CoA + Acetoacetate => PPi + AMP + H+ + Acetoacetyl-CoA in the cytosol. Acetoacetate:CoA ligase (AMP-forming) (EC 6.2.1.16), encoded by A0T30_RS12665 or (fadD2 [A0T30_RS08015] and A0T30_RS19125 and A0T30_RS08760 and fadD1 [A0T30_RS08020] and A0T30_RS09235 and A0T30_RS12405 and A0T30_RS12400 and A0T30_RS12925).
Subsystem: Butanoate metabolism

- ADP [cytosol] + Phosphate [cytosol] + 4 H+ [extracellular space] <=> H2O [cytosol] + ATP [cytosol] + 3 H+ [cytosol]. F(1)-ATPase (EC 3.6.3.14, 7.1.2.2), encoded by atpA [A0T30_RS01935] and A0T30_RS01940 and atpD [A0T30_RS01925] and atpG [A0T30_RS01930] and A0T30_RS01920.
Subsystem: ATP biosynthesis

- S-Adenosyl-L-methionine + UroporphyrinogenIII <=> S-Adenosyl-homocysteine + H+ + Precorrin 1 in the cytosol. S-adenosyl-L-methionine:uroporphyrinogen-III C-methyltransferase (EC 2.1.1.107), encoded by cobA [A0T30_RS12915] and cysG [A0T30_RS13155].
- S-Adenosyl-L-methionine + Precorrin 1 <=> S-Adenosyl-homocysteine + Precorrin 2 in the cytosol. S-adenosyl-L-methionine:precorrin-1 C-methyltransferase (EC 2.1.1.107), encoded by cysG [A0T30_RS13155] and cobA [A0T30_RS12915].
Subsystem: adenosylcobalamin biosynthesis II (aerobic)

- L-Alanine <=> D-Alanine in the cytosol. alanine racemase (EC 5.1.1.1), encoded by alr [A0T30_RS00930] and alr [A0T30_RS19225].
- ATP + 2 D-Alanine => ADP + Phosphate + H+ + Ala-Ala in the cytosol. D-AlanineD-Alanine ligase (ADP-forming) (EC 6.3.2.4), no gene assigned.
Subsystem: D-Alanine metabolism

- H+ + L-Tyrosine => CO2 + Tyramine in the cytosol. L-tyrosine carboxy-lyase (tyramine-forming) (EC 4.1.1.25, 4.1.1.28), encoded by A0T30_RS09910.
Subsystem: Tyrosine metabolism

- CTP + Glucose-1-phosphate <=> PPi + CDP-glucose in the cytosol. CTP:alpha-D-glucose-1-phosphate cytidylyltransferase (EC 2.7.7.33), encoded by rfbF [A0T30_RS11265].
Subsystem: Starch and sucrose metabolism

- D-Lactate + Ubiquinone-8 => Pyruvate + Ubiquinol-8 in the cytosol. D-lactate dehydrogenase (EC 1.1.-.-, 1.1.2.4, 1.1.5.-), encoded by A0T30_RS16445.
Subsystem: superpathway of methylglyoxal degradation

- NADH + H+ + Ubiquinone-8 => NAD + Ubiquinol-8 in the cytosol. dihydronicotinamide adenine dinucleotide-coenzyme Q reductase (EC 1.6.5.2, 1.6.5.3, 1.6.5.9), encoded by A0T30_RS18730 or A0T30_RS08865.
- Succinate + Ubiquinone-8 <=> Fumarate + Ubiquinol-8 in the cytosol. fumarate reductase complex (i.e. FRD, involved in anaerobic respiration, repressed in aerobic respiration) (EC 1.3.5.1, 1.3.99.1), encoded by sdhA [A0T30_RS11970] or (sdhC [A0T30_RS11960] and sdhD [A0T30_RS11965]) or (sdhA [A0T30_RS11970] and A0T30_RS11975).
Subsystem: aerobic respiration I (cytochrome c)

- UDP-N-acetylglucosamine + Undecaprenylphosphate <=> UMP + Undecaprenyl diphospho N-acetyl-glucosamine in the cytosol. UDP-N-acetyl-D-glucosamine:undecaprenyl-phosphate N-acetyl-D-glucosamine phosphotransferase (EC 2.7.8.33), encoded by A0T30_RS15170.
Subsystem: enterobacterial common antigen biosynthesis

- H2O + ATP + Selenide <=> Phosphate + AMP + 2 H+ + Selenophosphate in the cytosol. ATP:selenide, water phosphotransferase (EC 2.7.9.3), encoded by selD [A0T30_RS14775].
Subsystem: Selenocompound metabolism

- H+ + 4-Carboxymuconolactone => CO2 + 3-oxoadipate-enol-lactone in the cytosol. 4-Carboxymuconolactone carboxy-lyase (EC 4.1.1.44), encoded by A0T30_RS05520.
- H2O + 3-oxoadipate-enol-lactone => H+ + 3-Oxoadipate in the cytosol. 4-Carboxymethylbut-3-en-4-olide enol-lactonohydrolase (EC 3.1.1.24), encoded by A0T30_RS01720 and A0T30_RS08510.
Subsystem: Benzoate degradation

- NADH + H+ + (2E)-Hexenoyl-CoA => NAD + Hexanoyl-CoA in the cytosol. trans-2-hexenoyl-CoA  reductase (NAD+) (EC 1.3.1.44), encoded by A0T30_RS11690.
Subsystem: pyruvate fermentation to hexanol (engineered)

- ATP + CoA + ocdca => PPi + AMP + H+ + strcoa in the cytosol. acyl-coenzyme A ligase (EC 6.2.1.3), encoded by fadD2 [A0T30_RS08015] and A0T30_RS19125 and A0T30_RS08760 and fadD1 [A0T30_RS08020] and A0T30_RS09235 and A0T30_RS12405 and A0T30_RS12400 and A0T30_RS12925.
- ATP + CoA + Myristic acid => PPi + AMP + H+ + Myristoyl-CoA in the cytosol. acyl-coenzyme A ligase (EC 6.2.1.3), encoded by fadD2 [A0T30_RS08015] and A0T30_RS19125 and A0T30_RS08760 and fadD1 [A0T30_RS08020] and A0T30_RS09235 and A0T30_RS12405 and A0T30_RS12925 and A0T30_RS12400.
Subsystem: long-chain fatty acid activation

- HMG-CoA <=> Acetyl-CoA + Acetoacetate in the cytosol. (S)-3-hydroxy-3-methylglutaryl-CoA acetoacetate-lyase (acetyl-CoA-forming) (EC 4.1.3.4), encoded by A0T30_RS12660.
- Succinate + Acetoacetyl-CoA => Succinyl-CoA + Acetoacetate in the cytosol. succinyl-CoA:acetoacetate CoA-transferase (EC 2.8.3.5), no gene assigned.
Subsystem: Synthesis and degradation of ketone bodies

- FADH2 + Methacrylyl-CoA => FAD + H+ + Isobutyryl-CoA in the cytosol. isobutyryl-CoA dehydrogenase (EC 1.3.8.-), encoded by A0T30_RS07920.
Subsystem: L-valine degradation I

- NAD + 3-Hydroxyisobutyrate <=> NADH + H+ + 3-Oxo-2-methylpropanoate in the cytosol. 3-Hydroxy-2-methylpropanoate:NAD+ oxidoreductase (EC 1.1.1.31), encoded by mmsB [A0T30_RS07900] or (A0T30_RS17290 and A0T30_RS14095 and fadB [A0T30_RS14515] and A0T30_RS12630).
- NAD + 2-Isopropylmalate => NADH + CO2 + 4MOP in the cytosol. 3-isopropylmalate dehydrogenase, no gene assigned.
Subsystem: Valine, leucine, and isoleucine metabolism

- Fumarate + FADH2 => FAD + Succinate + H+ in the cytosol. Succinate:(acceptor) oxidoreductase (EC 1.3.99.1), encoded by sdhC [A0T30_RS11960] or sdhD [A0T30_RS11965] or (sdhA [A0T30_RS11970] and A0T30_RS11975).
Subsystem: Carbon fixation pathways in prokaryotes

- NAD + CoA + 2-Oxoglutarate <=> NADH + CO2 + Succinyl-CoA in the cytosol. 2-Oxoglutarate dehydrogenase complex (EC 1.2.1.M9, 1.2.4.2, 1.8.1.4), encoded by A0T30_RS11980 or lpdA [A0T30_RS11990] or odhB [A0T30_RS11985].
Subsystem: superpathway of cytosolic glycolysis (plants), pyruvate dehydrogenase and TCA cycle

- H+ [extracellular space] + K+ [cytosol] <=> H+ [cytosol] + K+ [extracellular space]. potassium transport out via proton antiport (EC 2.A.37.-.-), encoded by (A0T30_RS15325 and A0T30_RS15320) or trkA [A0T30_RS02100].
Subsystem: Channel-type facilitator

- H2O + Acrylamide => NH3 + Acrylate in the cytosol. AMID5 (EC 3.5.1.4), encoded by A0T30_RS17675 and A0T30_RS18535.
Subsystem: Styrene degradation

- AMP + Triphosphate <=> ADP + PPi in the cytosol. adenylate kinase (Inorganic triphosphate), encoded by adk [A0T30_RS07140].
Subsystem: Nucleotide Metabolism

- S-Dihydroorotate + Ubiquinone-8 => Orotate + Ubiquinol-8 in the cytosol. (S)-dihydroorotate:quinone oxidoreductase (EC 1.3.3.1, 1.3.5.2), encoded by A0T30_RS11070.
Subsystem: superpathway of histidine, purine, and pyrimidine biosynthesis

- NADP + H+ + Reducedferredoxin <=> NADPH + Oxidizedferredoxin in the cytosol. Ferredoxin:NADP+ oxidoreductase (EC 1.18.1.2), encoded by fpr [A0T30_RS16525] and A0T30_RS19025.
Subsystem: Respiration

- ATP + Formate + GAR => ADP + Phosphate + H+ + N-Formyl-GAR in the cytosol. glycinamide ribonucleotide transformylase (EC 2.1.2.-), encoded by purT [A0T30_RS17545].
Subsystem: superpathway of purine nucleotides de novo biosynthesis II

- NADP + D-glucose-6-phosphate <=> NADPH + H+ + 6-phospho-D-glucono-1-5-lactone in the cytosol. D-glucose-6-phosphate:NADP+ 1-oxidoreductase (EC 1.1.1.363, 1.1.1.49), encoded by zwf [A0T30_RS01545].
Subsystem: pentose phosphate pathway (oxidative branch) I

- ATP + CoA + octadecenoate => PPi + AMP + Octadecenoyl-CoA in the cytosol. fatty-acid--CoA ligase (octadecenoate), encoded by fadD2 [A0T30_RS08015] and A0T30_RS19125 and A0T30_RS08760 and fadD1 [A0T30_RS08020] and A0T30_RS09235 and A0T30_RS12405 and A0T30_RS12925 and A0T30_RS12400.
Subsystem: Fatty acid activation

- Pyruvate + L-Aspartate4-semialdehyde => 2 H2O + H+ + Dihydrodipicolinate in the cytosol. L-Aspartate-4-semialdehyde hydro-lyase (adding pyruvate and cyclizing) (EC 4.2.1.52), no gene assigned.
Subsystem: L-lysine biosynthesis I

- Isopentenyldiphosphate + all-trans-Hexaprenyl diphosphate => PPi + H+ + all-trans-Heptaprenyl diphosphate in the cytosol. trans-hexaprenyltranstransferase (EC 2.5.1.-, 2.5.1.30), no gene assigned.
Subsystem: Teichoic acid biosynthesis

- NADPH + NH3 + 2 H+ + tetrahydrodipicolinate => NADP + meso-2,6-Diaminopimelate in the cytosol. diaminopimelate dehydrogenase, no gene assigned.
Subsystem: Threonine and Lysine Metabolism

- 15 NADPH + Acetyl-CoA + 22 H+ + 8 Malonyl-CoA => 7 H2O + 15 NADP + 9 CoA + 8 CO2 + octadecenoate in the cytosol. b-ketoacyl synthetase (n-C18:1), no gene assigned.
Subsystem: Fatty acid synthesis

- H2O + NAD + p-Hydroxybenzaldehyde => NADH + 2 H+ + 4-Hydroxybenzoate in the cytosol. 4-hydroxybenzaldehyde:NAD+ oxidoreductase (EC 1.2.1.28, 1.2.1.64), no gene assigned.
Subsystem: Toluene degradation